One subsystem of EMBL GEMs Paramesorhizobium deserti A 3 E, a genome-scale metabolic model of Paramesorhizobium deserti A 3 E: 3 reactions and 4 genes.
The model file names no subsystems; reactions are grouped by the subsystem or pathway that their identifiers have in BiGG, VMH, KEGG or MetaCyc, so a group may be only a fragment of its pathway.

- ATP + 2 H+ + 2-Dehydro-D-gluconate => ADP + 6-Phospho-2-dehydro-D-gluconate in the cytosol. Dehydrogluconokinase (EC 2.7.1.13), encoded by WP_068884853.1.
- NADPH + 6-Phospho-2-dehydro-D-gluconate <=> 6-Phospho-D-gluconate + 2 H+ + NADP+ in the cytosol. Phosphogluconate 2 dehydrogenase (EC 1.1.1.43), encoded by WP_068880317.1.
- FAD [cytosol] + D-Gluconate [periplasm] <=> FADH2 [cytosol] + 2-Dehydro-D-gluconate [periplasm]. GADktpp (EC 1.1.99.3), encoded by WP_068883919.1 and WP_068885329.1.

Subsystem: Glycolysis